Pyridoxal 5'-phosphate salvage in Vreelandella subterranea

Class: Cofactor metabolism. Proteins placed by automatic annotation (unreviewed entries).

Sub-pathway: pyridoxal 5'-phosphate from pyridoxine 5'-phosphate
Step 1 of 1: pyridoxal 5'-phosphate synthase (EC 1.4.3.5). Genes: pdxH (SAMN04487958_108125, A0A1H9V5H6)
  pyridoxine 5'-phosphate + O2 = pyridoxal 5'-phosphate + H2O2 [RHEA:15149]
  pyridoxamine 5'-phosphate + O2 + H2O = pyridoxal 5'-phosphate + H2O2 + NH4(+) [RHEA:15817]
